Two-component system - Metapseudomonas lalkuanensis
KEGG pathway plal02020
Organism: Metapseudomonas lalkuanensis (Prokaryotes > Bacteria > other Gammaproteobacteria > Metapseudomonas)
Derived from the reference map by orthology, which does not show that the pathway is active here.
Class: Environmental Information Processing > Signal transduction

Two-component signal transduction systems enable bacteria to sense, respond, and adapt to changes in their environment or in their intracellular state. Each two-component system consists of a sensor protein-histidine kinase (HK) and a response regulator (RR). In the prototypical two-component pathway, the sensor HK phosphorylates its own conserved His residue in response to a signal(s) in the environment. Subsequently, the phosphoryl group of HK is transferred onto a specific Asp residue on the RR. The activated RR can then effect changes in cellular physiology, often by regulating gene expression. Two-component pathways thus often enable cells to sense and respond to stimuli by inducing changes in transcription.

## Interactions and regulation (reference wiring, genes placed by orthology)
Orthophosphate is linked to phoR (relation type not given).
phoR activates phoB by phosphorylation.
Nitrate/Nitrite is linked to FXN65_17280 [narX] (relation type not given).
FXN65_17280 [narX] activates narL/FXN65_07975 [narL] by phosphorylation.
narL/FXN65_07975 [narL] induces expression of FXN65_17265 [narG], narH, narJ and narI.
Magnesium cation is linked to FXN65_19665 [phoQ] (relation type not given).
FXN65_19665 [phoQ] activates FXN65_19670 [phoP] by phosphorylation.
Polymyxin B is linked to FXN65_19665 [phoQ] (relation type not given).
Potassium cation is linked to FXN65_26600 [envZ] (relation type not given).
FXN65_26600 [envZ] activates ompR by phosphorylation.
FXN65_19685 [rstB] activates FXN65_19690 [rstA] by phosphorylation.
creC activates creB by phosphorylation.
FXN65_08715 [cpxR] induces expression of FXN65_07335 [degP].
csrA induces expression of FXN65_21625 [barA].
FXN65_21625 [barA] activates uvrY/FXN65_12370 [uvrY] by phosphorylation.
Copper is linked to FXN65_10400 [cusS]/FXN65_27705 [cusS] (relation type not given).
FXN65_10400 [cusS]/FXN65_27705 [cusS] activates FXN65_10405 [cusR]/FXN65_27700 [cusR] by phosphorylation.
FXN65_10405 [cusR]/FXN65_27700 [cusR] induces expression of FXN65_12930 [cusC], FXN65_12925 [cusB] and FXN65_12920 [cusA].
FXN65_02010 [evgS]/FXN65_09635 [evgS] activates FXN65_02005 [evgA]/FXN65_02020 [evgA]/FXN65_09630 [evgA] by phosphorylation.
L-Noradrenaline/L-Adrenaline activates FXN65_19875 [qseC].
FXN65_19875 [qseC] activates FXN65_19870 [qseB] by phosphorylation.
FXN65_19870 [qseB] induces expression of FXN65_08320 [fliC], FXN65_08470 [fliA] and motA/FXN65_08495 [motA].
Potassium cation activates FXN65_10295 [kdpD].
FXN65_10295 [kdpD] activates FXN65_10300 [kdpE] by phosphorylation.
FXN65_10300 [kdpE] induces expression of kdpA, kdpB, kdpC and kdpF.
FXN65_07285 [tctE] activates FXN65_07280 [tctD] by phosphorylation.
FXN65_07280 [tctD] induces expression of FXN65_07260 [tctA], FXN65_07265 [tctB] and FXN65_07270 [tctC].
L-Noradrenaline/L-Adrenaline is linked to FXN65_19875 [qseC] (relation type not given).
FXN65_26940 [algZ] activates FXN65_26935 [algR] by phosphorylation.
FXN65_26935 [algR] induces expression of FXN65_05555 [algD].

## Genes
phoR (FXN65_27325): phosphate regulon sensor histidine kinase PhoR [K07636; EC 2.7.13.3]
phoB (FXN65_27320): phosphate regulon transcriptional regulatory protein PhoB [K07657]
FXN65_11865: OmpA family protein [K02040]
pstS (FXN65_27365): phosphate ABC transporter substrate-binding protein PstS family protein [K02040]
FXN65_19665: histidine kinase [K07637; EC 2.7.13.3]
FXN65_19670: response regulator [K07660]
FXN65_26600: HAMP domain-containing protein [K07638; EC 2.7.13.3]
ompR (FXN65_26605): two-component system response regulator OmpR [K07659]
FXN65_08715: response regulator transcription factor [K07662]
FXN65_19685: HAMP domain-containing protein [K07639; EC 2.7.13.3]
FXN65_19690: response regulator [K07661]
FXN65_07335: DegQ family serine endoprotease [K04771; EC 3.4.21.107]
creC (FXN65_02185): two-component system sensor histidine kinase CreC [K07641; EC 2.7.13.3]
creB (FXN65_02180): two-component system response regulator CreB [K07663]
FXN65_11945: MdtA/MuxA family multidrug efflux RND transporter periplasmic adaptor subunit [K07799]
FXN65_11950: MdtB/MuxB family multidrug efflux RND transporter permease subunit [K07788]
FXN65_11955: multidrug efflux RND transporter permease subunit [K07789]
FXN65_10400: heavy metal sensor histidine kinase [K07644; EC 2.7.13.3]
FXN65_27705: heavy metal sensor histidine kinase [K07644; EC 2.7.13.3]
FXN65_10405: response regulator [K07665]
FXN65_27700: response regulator [K07665]
FXN65_12930: TolC family protein [K07796]
FXN65_12925: efflux RND transporter periplasmic adaptor subunit [K07798]
FXN65_12920: efflux RND transporter permease subunit [K07787]
FXN65_19875: two-component sensor histidine kinase [K07645; EC 2.7.13.3]
FXN65_19870: response regulator transcription factor [K07666]
FXN65_08320: flagellin [K02406]
FXN65_08470: RNA polymerase sigma factor FliA [K02405]
FXN65_08495: flagellar motor protein [K02556]
motA (FXN65_25430): flagellar motor stator protein MotA [K02556]
FXN65_10295: sensor histidine kinase KdpD [K07646; EC 2.7.13.3]
FXN65_10300: response regulator [K07667]
kdpA (FXN65_10280): potassium-transporting ATPase subunit KdpA [K01546]
kdpB (FXN65_10285): potassium-transporting ATPase subunit KdpB [K01547; EC 7.2.2.6]
kdpC (FXN65_10290): potassium-transporting ATPase subunit KdpC [K01548]
kdpF (FXN65_10275): K(+)-transporting ATPase subunit F [K01545]
FXN65_07285: sensor histidine kinase [K07649; EC 2.7.13.3]
FXN65_07280: response regulator [K07774]
FXN65_07260: tripartite tricarboxylate transporter permease [K07793]
FXN65_07265: tripartite tricarboxylate transporter TctB family protein [K07794]
FXN65_07270: tripartite tricarboxylate transporter substrate binding protein [K07795]
FXN65_00360: heme [K02259; EC 1.17.99.9]
dnaA (FXN65_00005): chromosomal replication initiator protein DnaA [K02313]
mprF (FXN65_21665): bifunctional lysylphosphatidylglycerol flippase/synthetase MprF [K14205; EC 2.3.2.3]
FXN65_14220: OprD family porin [K18093; EC 3.4.21.-]
FXN65_20430: OprD family porin [K18093; EC 3.4.21.-]
FXN65_21490: OprD family porin [K18093; EC 3.4.21.-]
FXN65_13740: CoA ester lyase [K01644; EC 4.1.3.34]
FXN65_26940: sensor histidine kinase [K08082; EC 2.7.13.3]
FXN65_26935: response regulator transcription factor [K08083]
FXN65_05555: UDP-glucose/GDP-mannose dehydrogenase family protein [K00066; EC 1.1.1.132]
FXN65_17280: HAMP domain-containing protein [K07673; EC 2.7.13.3]
FXN65_07975: response regulator transcription factor [K07684]
narL (FXN65_17285): two-component system response regulator NarL [K07684]
FXN65_17265: nitrate reductase subunit alpha [K00370; EC 1.7.5.1, 1.7.99.-]
narH (FXN65_17260): nitrate reductase subunit beta [K00371; EC 1.7.5.1, 1.7.99.-]
narI (FXN65_17250): respiratory nitrate reductase subunit gamma [K00374; EC 1.7.5.1, 1.7.99.-]
narJ (FXN65_17255): nitrate reductase molybdenum cofactor assembly chaperone [K00373]
FXN65_12365: HAMP domain-containing protein [K07675; EC 2.7.13.3]
FXN65_21625: response regulator [K07678; EC 2.7.13.3]
FXN65_12370: response regulator transcription factor [K07689]
uvrY (FXN65_15260): UvrY/SirA/GacA family response regulator transcription factor [K07689]
csrA (FXN65_20645): carbon storage regulator CsrA [K03563]
FXN65_02010: transporter substrate-binding domain-containing protein [K07679; EC 2.7.13.3]
FXN65_09635: transporter substrate-binding domain-containing protein [K07679; EC 2.7.13.3]
FXN65_02005: response regulator transcription factor [K07690]
FXN65_02020: response regulator transcription factor [K07690]
FXN65_09630: response regulator transcription factor [K07690]
FXN65_14475: beta-lactamase [K01467; EC 3.5.2.6]
